Glycine biosynthesis in Raineya orbicola

Class: Amino-acid biosynthesis. Proteins placed by automatic annotation (unreviewed entries).

Sub-pathway: glycine from L-serine
Step 1 of 1: glycine hydroxymethyltransferase (EC 2.1.2.1). Genes: glyA (Rain11_1727, A0A2N3ID90)
  (6R)-5,10-methylene-5,6,7,8-tetrahydrofolate + glycine + H2O = (6S)-5,6,7,8-tetrahydrofolate + L-serine [RHEA:15481]
